Pathway: Sulfur relay system - Corynebacterium humireducens
KEGG pathway chm04122
Organism: Corynebacterium humireducens (Prokaryotes > Bacteria > Actinomycetota > Corynebacterium)
Derived from the reference map by orthology, which does not show that the pathway is active here.
Class: Genetic Information Processing > Folding, sorting and degradation

Ubiquitin and ubiquitin-like proteins (Ubls) are signalling messengers that control many cellular functions, such as cell proliferation, apoptosis, and DNA repair. It is suggested that Ub-protein modification evolved from prokaryotic sulfurtransfer systems. Molybdenum cofactor (Moco) and thiamin are sulfur-containing cofactors whose biosynthesis includes a key sulfur transfer step that uses unique sulfur carrier proteins, MoaD and ThiS. Ubiquitin, MoaD, and ThiS are all structurally related proteins whose C-termini are activated through adenylation by homologous E1-like enzymes. s2T biosynthesis may share similar chemistry with Moco and thiamin synthesis. In Saccharomyces cerevisiae, Urm1 and Uba4 function as part of a ubl protein conjugation system, though they have sequence homology to bacterial sulfur-transfer enzymes and the ability to function in sulfur transfer.

## Interactions and regulation (reference wiring, genes placed by orthology)
- Key: -> activation, -| inhibition, => induced expression, =| repressed expression, --- binding, -+- dissociation, ..> indirect effect, -/- lost interaction, ... state change.
- B842_05520 [iscS] -> B842_02500 [TST]/B842_06355 [TST]/B842_11580 [TST]
- B842_05520 [iscS] -> B842_08275 [moeZR]

## Genes
- B842_05520: cysteine desulfurase [K04487; EC 2.8.1.7]
- B842_02500: thiosulfate sulfurtransferase [K01011; EC 2.8.1.1, 2.8.1.2]
- B842_06355: thiosulfate transferase [K01011; EC 2.8.1.1, 2.8.1.2]
- B842_11580: hypothetical protein [K01011; EC 2.8.1.1, 2.8.1.2]
- mnmA (B842_05560): tRNA-specific 2-thiouridylase MnmA [K00566; EC 2.8.1.13]
- B842_08275: thiamine biosynthesis protein ThiF [K21147; EC 2.7.7.80, 2.7.7.-, 2.8.1.11, 2.8.1.-]
- B842_08265: hypothetical protein [K03154]
